L-kynurenine degradation in Exiguobacterium chiriqhucha RW-2

Class: Amino-acid degradation. Proteins placed by automatic annotation (unreviewed entries).

Sub-pathway: L-alanine and anthranilate from L-kynurenine
Step 1 of 1: kynureninase (EC 3.7.1.3). Genes: kynU (M467_08860, U1LYG4)
  3-hydroxy-L-kynurenine + H2O = 3-hydroxyanthranilate + L-alanine + H(+) [RHEA:25143]
  L-kynurenine + H2O = anthranilate + L-alanine + H(+) [RHEA:16813]
